Purine biosynthesis in gamma proteobacterium SS-5

Genome GCA_009497875.2 (Gammaproteobacteria); 15 of 20 orthologous groups present.

- PurF, Glutamine phosphoribosylpyrophosphate amidotransferase (COG0034; EC 2.4.2.14): D5125_14185 (QFY90535.1, 504 aa)
  5-phospho-beta-D-ribosylamine + L-glutamate + diphosphate = 5-phospho-alpha-D-ribose 1-diphosphate + L-glutamine + H2O
- PurD, Phosphoribosylamine-glycine ligase (COG0151; EC 6.3.4.13): D5125_04430 (QFY88782.1, 430 aa)
  5-phospho-beta-D-ribosylamine + glycine + ATP = N(1)-(5-phospho-beta-D-ribosyl)glycinamide + ADP + phosphate + H(+)
- PurN, Folate-dependent phosphoribosylglycinamide formyltransferase (COG0299; EC 2.1.2.2): D5125_05030 (QFY88888.1, 233 aa)
  N(1)-(5-phospho-beta-D-ribosyl)glycinamide + (6R)-10-formyltetrahydrofolate = N(2)-formyl-N(1)-(5-phospho-beta-D-ribosyl)glycinamide + (6S)-5,6,7,8-tetrahydrofolate + H(+)
- PurL1, Phosphoribosylformylglycinamidine (FGAM) synthase, synthetase domain (COG0046; EC 6.3.5.3): D5125_16570 (QFY90941.1, 1303 aa)
  N(2)-formyl-N(1)-(5-phospho-beta-D-ribosyl)glycinamide + L-glutamine + ATP + H2O = 2-formamido-N(1)-(5-O-phospho-beta-D-ribosyl)acetamidine + L-glutamate + ADP + phosphate + H(+)
- PurL2, Phosphoribosylformylglycinamidine (FGAM) synthase, glutamine amidotransferase domain (COG0047; EC 6.3.5.3): D5125_16570 (QFY90941.1, 1303 aa)
  N(2)-formyl-N(1)-(5-phospho-beta-D-ribosyl)glycinamide + L-glutamine + ATP + H2O = 2-formamido-N(1)-(5-O-phospho-beta-D-ribosyl)acetamidine + L-glutamate + ADP + phosphate + H(+)
- PurM, Phosphoribosylaminoimidazole (AIR) synthetase (COG0150; EC 6.3.3.1): D5125_05025 (QFY88887.1, 351 aa)
  2-formamido-N(1)-(5-O-phospho-beta-D-ribosyl)acetamidine + ATP = 5-amino-1-(5-phospho-beta-D-ribosyl)imidazole + ADP + phosphate + H(+)
- PurK, Phosphoribosylaminoimidazole carboxylase (NCAIR synthetase) (COG0026; EC 6.3.4.18): D5125_09935 (QFY89782.1, 362 aa)
  5-amino-1-(5-phospho-beta-D-ribosyl)imidazole + hydrogencarbonate + ATP = 5-carboxyamino-1-(5-phospho-D-ribosyl)imidazole + ADP + phosphate + 2 H(+)
- PurE, Phosphoribosylcarboxyaminoimidazole (NCAIR) mutase (COG0041; EC 5.4.99.18): D5125_09940 (QFY89783.1, 168 aa)
  5-carboxyamino-1-(5-phospho-D-ribosyl)imidazole + H(+) = 5-amino-1-(5-phospho-D-ribosyl)imidazole-4-carboxylate
- PurC, Phosphoribosylaminoimidazole-succinocarboxamide (SAICAR) synthase (COG0152; EC 6.3.2.6): D5125_03160 (QFY88555.1, 295 aa)
  5-amino-1-(5-phospho-D-ribosyl)imidazole-4-carboxylate + L-aspartate + ATP = (2S)-2-[5-amino-1-(5-phospho-beta-D-ribosyl)imidazole-4-carboxamido]succinate + ADP + phosphate + 2 H(+)
- PurB, Adenylosuccinate lyase (COG0015; EC 4.3.2.2): D5125_13595 (QFY90431.1, 455 aa)
  (1) N(6)-(1,2-dicarboxyethyl)-AMP = fumarate + AMP. (2) (2S)-2-[5-amino-1-(5-phospho-beta-D-ribosyl)imidazole-4-carboxamido]succinate = 5-amino-1-(5-phospho-beta-D-ribosyl)imidazole-4-carboxamide + fumarate
- PurH, Phosphoribosylaminoimidazolecarboxamide formyltransferase (AICAR transformylase) (COG0138; EC 2.1.2.3): D5125_04425 (QFY88781.1, 515 aa)
  (6R)-10-formyltetrahydrofolate + 5-amino-1-(5-phospho-beta-D-ribosyl)imidazole-4-carboxamide = 5-formamido-1-(5-phospho-D-ribosyl)imidazole-4-carboxamide + (6S)-5,6,7,8-tetrahydrofolate
- PurA, Adenylosuccinate synthase (COG0104; EC 6.3.4.4): D5125_04885 (QFY88863.1, 430 aa)
  IMP + L-aspartate + GTP = N(6)-(1,2-dicarboxyethyl)-AMP + GDP + phosphate + 2 H(+)
- GuaB, IMP dehydrogenase/GMP reductase (COG0516; EC 1.1.1.205): D5125_09750 (QFY89749.1, 488 aa)
  IMP + NAD(+) + H2O = XMP + NADH + H(+)
- GuaA1, GMP synthase, glutamine amidotransferase domain (COG0518; EC 6.3.5.2): D5125_09755 (QFY89750.1, 534 aa), D5125_15210 (QFY90705.1, 234 aa)
  XMP + L-glutamine + ATP + H2O = GMP + L-glutamate + AMP + diphosphate + 2 H(+)
- GuaA2, GMP synthase, PP-ATPase domain/subunit (COG0519; EC 6.3.5.2): D5125_09755 (QFY89750.1, 534 aa)
  XMP + L-glutamine + ATP + H2O = GMP + L-glutamate + AMP + diphosphate + 2 H(+)
Not found in this genome: PurT (COG0027), PurU (COG0788), PurS (COG1828), PurP (COG1759), PurO (COG3363)
